L-serine biosynthesis in Lapillicoccus jejuensis

Class: Amino-acid biosynthesis. Proteins placed by automatic annotation (unreviewed entries).

Sub-pathway: L-serine from 3-phospho-D-glycerate
Step 1 of 3: phosphoglycerate dehydrogenase (EC 1.1.1.95); 2-oxoglutarate reductase (EC 1.1.1.399). Genes: FB458_3208 (A0A542E472)
  (2R)-3-phosphoglycerate + NAD(+) = 3-phosphooxypyruvate + NADH + H(+) [RHEA:12641]
  (R)-2-hydroxyglutarate + NAD(+) = 2-oxoglutarate + NADH + H(+) [RHEA:49612]
Step 2 of 3: phosphoserine transaminase (EC 2.6.1.52). Genes: FB458_2067 (A0A542E0V8)
  O-phospho-L-serine + 2-oxoglutarate = 3-phosphooxypyruvate + L-glutamate [RHEA:14329]
  4-(phosphooxy)-L-threonine + 2-oxoglutarate = (R)-3-hydroxy-2-oxo-4-phosphooxybutanoate + L-glutamate [RHEA:16573]
Step 3 of 3: phosphoserine phosphatase (EC 3.1.3.3). Genes: FB458_3322 (A0A542E4C8)
  O-phospho-D-serine + H2O = D-serine + phosphate [RHEA:24873]
  O-phospho-L-serine + H2O = L-serine + phosphate [RHEA:21208]
